One subsystem of 16bestgem Saccharina japonica, a genome-scale metabolic model of Saccharina japonica: 3 reactions and 27 genes.

1. L-Phenylalanine(L-histidine):pyruvate aminotransferase
   L-phenylalanine + pyruvate <-> 3-phenyl-2-oxopropanoate + L-alanine  (cytosol)
   Genes: (SJ03867) or (SJ08678 and SJ18200)

2. L-Phenylalanine:2-oxoglutarate aminotransferase
   L-phenylalanine + 2-oxoglutarate <-> L-glutamate + 3-phenyl-2-oxopropanoate  (cytosol)
   Genes: (SJ07646) or (SJ05778) or (SJ00045) or (SJ04188) or (SJ14828 and SJ14806) or (SJ20803)

3. alcohol dehydrogenase (NAD+)
   2-phenylethanol + NAD+ <-> NADH + H+ + phenylacetaldehyde  (cytosol)
   Genes: (SJ07759) or (SJ18483) or (SJ21601) or (SJ19064) or (SJ17256 and SJ17257) or (SJ20291 and SJ21312 and SJ05275 and SJ05277 and SJ20292 and SJ21322 and SJ05276 and SJ10028 and SJ05274) or (SJ20292 and SJ20291) or (SJ16686) or (SJ17256) or (SJ14768)

Genes: SJ03867, SJ08678, SJ18200, SJ07646, SJ05778, SJ00045, SJ04188, SJ14828, SJ14806, SJ20803, SJ07759, SJ18483, SJ21601, SJ19064, SJ17256, SJ17257, SJ20291, SJ21312, SJ05275, SJ05277, SJ20292, SJ21322, SJ05276, SJ10028, SJ05274, SJ16686, SJ14768

Subsystem: L-phenylalanine degradation III